A KEGG organism pathway
Organism: Denitrovibrio acetiphilus (Prokaryotes > Bacteria > Deferribacterota > Denitrovibrio)
Derived from the reference map by orthology, which does not show that the pathway is active here.

Genes
Dacet_2385: outer membrane efflux protein [K12340]
Dacet_1335: outer membrane efflux protein [K12340]
Dacet_0490: general secretion pathway protein
Dacet_0492: Type II secretion system F domain protein [K02455]
Dacet_0487: general secretion pathway protein G [K02456]
Dacet_0483: hypothetical protein [K02460]
Dacet_0491: type II secretion system protein E [K02454; EC 7.4.2.8]
Dacet_2451: protein-export membrane protein SecD [K03072]
Dacet_2450: protein-export membrane protein SecF [K03074]
Dacet_0359: preprotein translocase, SecE subunit [K03073]
Dacet_2979: preprotein translocase, SecG subunit [K03075]
Dacet_0391: preprotein translocase, SecY subunit [K03076]
Dacet_2452: preprotein translocase, YajC subunit [K03210]
Dacet_0036: membrane protein insertase, YidC/Oxa1 family [K03217]
Dacet_2799: preprotein translocase, SecA subunit [K03070; EC 7.4.2.8]
Dacet_2226: signal recognition particle-docking protein FtsY [K03110]
Dacet_2282: signal recognition particle protein [K03106; EC 3.6.5.4]
Dacet_2963: twin-arginine translocation protein, TatA/E family subunit [K03116]
Dacet_0686: sec-independent translocation protein mttA/Hcf106 [K03116]
Dacet_2443: Sec-independent protein translocase, TatC subunit [K03118]

The pathway described above: Bacterial secretion system - Denitrovibrio acetiphilus
KEGG pathway dap03070
Class: Environmental Information Processing > Membrane transport
